Serine biosynthesis in Paenarthrobacter aurescens TC1 ATCC BAA-1386

Genome GCF_000014925.1 (Actinomycetota); 4 of 4 orthologous groups present.

- SerA, Phosphoglycerate dehydrogenase (COG0111; EC 1.1.1.95): AAUR_RS00345 (WP_014920319.1, 323 aa), AAUR_RS03160 (WP_011773389.1, 315 aa), AAUR_RS12090 (WP_011775096.1, 355 aa), AAUR_RS12500 (WP_014922111.1, 531 aa), AAUR_RS19655 (WP_011776544.1, 334 aa), AAUR_RS22945 (WP_011777178.1, 329 aa)
  (2R)-3-phosphoglycerate + NAD(+) = 3-phosphooxypyruvate + NADH + H(+)
- SerC, Phosphoserine aminotransferase (COG1932; EC 2.6.1.52): AAUR_RS05080 (WP_011773752.1, 376 aa)
  (1) O-phospho-L-serine + 2-oxoglutarate = 3-phosphooxypyruvate + L-glutamate. (2) 4-(phosphooxy)-L-threonine + 2-oxoglutarate = (R)-3-hydroxy-2-oxo-4-phosphooxybutanoate + L-glutamate
- SerB, Phosphoserine phosphatase (COG0560; EC 3.1.3.3): AAUR_RS10595 (WP_011774812.1, 297 aa), AAUR_RS16420 (WP_014922643.1, 287 aa)
  (1) O-phospho-L-serine + H2O = L-serine + phosphate. (2) O-phospho-D-serine + H2O = D-serine + phosphate
- GlyA, Glycine/serine hydroxymethyltransferase (COG0112; EC 2.1.2.1): AAUR_RS06115 (WP_043805889.1, 432 aa), AAUR_RS19070 (WP_011776429.1, 462 aa), AAUR_RS19955 (WP_011776600.1, 439 aa)
  (6R)-5,10-methylene-5,6,7,8-tetrahydrofolate + glycine + H2O = (6S)-5,6,7,8-tetrahydrofolate + L-serine
